Chromatin organisation > chromatin structure > structure modulation
Lupinus albus, MapMan bin assignment (PLAZA 5.0)

Identifier: 12.1.4
Parent bin: Chromatin organisation > chromatin structure
Child terms with annotated genes: Chromatin organisation > chromatin structure > structure modulation > regulatory factor (DEK) (6)

Chromatin organisation > chromatin structure > structure modulation > regulatory factor (DEK) (6):
- Lalb_Chr10g0107401
- Lalb_Chr11g0069391
- Lalb_Chr15g0082041
- Lalb_Chr04g0247871
- Lalb_Chr17g0348941
- Lalb_Chr12g0202321
